MapMan bin: Chromatin organisation > post-translational histone modification > histone methylation
Species: Lotus japonicus
Database: MapMan bin assignment (MapMan store resource 543)
Identifier: 12.3.1
Parent bin: Chromatin organisation > post-translational histone modification
Child terms with annotated genes: Chromatin organisation > post-translational histone modification > histone methylation > lysine methylation (65); Chromatin organisation > post-translational histone modification > histone methylation > arginine methylation (5); Chromatin organisation > post-translational histone modification > histone methylation > KDM1-type histone demethylase activities (5); Chromatin organisation > post-translational histone modification > histone methylation > JmjC-domain histone demethylase activities (29)

Chromatin organisation > post-translational histone modification > histone methylation > lysine methylation (65):
lotjagi1g1v0136700 lotjagi1g1v0165100 lotjagi1g1v0226000_lc lotjagi1g1v0254800 lotjagi1g1v0267000 lotjagi1g1v0284200 lotjagi1g1v0296100 lotjagi1g1v0317200 lotjagi1g1v0317400_lc lotjagi1g1v0529500 lotjagi1g1v0633100 lotjagi1g1v0704900 lotjagi1g1v0716300 lotjagi1g1v0792300_lc lotjagi2g1v0010500 lotjagi2g1v0112800 lotjagi2g1v0165900 lotjagi2g1v0201400 lotjagi2g1v0212600 lotjagi2g1v0395800 lotjagi2g1v0403200 lotjagi2g1v0410300 lotjagi2g1v0419200 lotjagi2g1v0420300 lotjagi2g1v0448300
lotjagi3g1v0023300 lotjagi3g1v0057000 lotjagi3g1v0100700 lotjagi3g1v0125800 lotjagi3g1v0126000 lotjagi3g1v0191300 lotjagi3g1v0193200 lotjagi3g1v0235600 lotjagi3g1v0394900 lotjagi3g1v0428100 lotjagi3g1v0462600 lotjagi3g1v0536500 lotjagi3g1v0538000 lotjagi4g1v0016500 lotjagi4g1v0022400 lotjagi4g1v0090500 lotjagi4g1v0094200 lotjagi4g1v0113800_lc lotjagi4g1v0173500 lotjagi4g1v0302100 lotjagi4g1v0343100 lotjagi4g1v0451000 lotjagi4g1v0460800 lotjagi5g1v0114800 lotjagi5g1v0141300
lotjagi5g1v0153400 lotjagi5g1v0167800 lotjagi5g1v0209600 lotjagi5g1v0231900 lotjagi5g1v0244300 lotjagi5g1v0257300 lotjagi5g1v0288900 lotjagi5g1v0334000 lotjagi5g1v0349400 lotjagi6g1v0011500 lotjagi6g1v0199300 lotjagi6g1v0214400 lotjagi6g1v0242900 lotjagi6g1v0261900 lotjagi6g1v0265800

Chromatin organisation > post-translational histone modification > histone methylation > arginine methylation (5):
- lotjagi6g1v0103100
- lotjagi6g1v0249800
- lotjagi4g1v0341500
- lotjagi1g1v0202200
- lotjagi2g1v0231000

Chromatin organisation > post-translational histone modification > histone methylation > KDM1-type histone demethylase activities (5):
lotjagi1g1v0425700, lotjagi2g1v0210600, lotjagi3g1v0322300, lotjagi5g1v0009600_lc, lotjagi5g1v0131000

Chromatin organisation > post-translational histone modification > histone methylation > JmjC-domain histone demethylase activities (29):
lotjagi1g1v0177500 lotjagi2g1v0318800_lc lotjagi1g1v0224300 lotjagi1g1v0231500 lotjagi5g1v0351900 lotjagi3g1v0458000 lotjagi1g1v0740700 lotjagi4g1v0047800 lotjagi5g1v0201800 lotjagi2g1v0433900 lotjagi1g1v0793400 lotjagi4g1v0011800 lotjagi4g1v0225200 lotjagi3g1v0496400 lotjagi5g1v0272700_lc lotjagi2g1v0350800 lotjagi2g1v0021700 lotjagi6g1v0214500 lotjagi1g1v0339200 lotjagi3g1v0379600 lotjagi6g1v0290500 lotjagi6g1v0340100 lotjagi5g1v0292200 lotjagi1g1v0707900 lotjagi5g1v0222200
lotjagi5g1v0173200 lotjagi5g1v0292500_lc lotjagi3g1v0530600 lotjagi2g1v0336400
